A KEGG organism pathway
Organism: Rickettsia bellii RML369-C (Prokaryotes > Bacteria > Alphaproteobacteria > Rickettsia)
Projected from a reference pathway through KEGG orthologs, so not all of it need apply to this organism.

[Genes]
iscS (RBE_0947): Cysteine desulfurase IscS [K04487; EC 2.8.1.7]
spl1 (RBE_0948): NifS-like protein [K04487; EC 2.8.1.7]
trmU (RBE_0531): tRNA (5-methylaminomethyl-2-thiouridylate)-methyltransferase [K00566; EC 2.8.1.13]

This pathway is Sulfur relay system - Rickettsia bellii RML369-C.
KEGG pathway rbe04122
Class: Genetic Information Processing > Folding, sorting and degradation
